A KEGG organism pathway
Organism: Zonotrichia leucophrys gambelii (white-crowned sparrow) (Eukaryotes > Animals > Birds > Passeriformes)
Genes are placed on KEGG's reference pathway by orthology. The organism may not use every step.
Only part of this genome's gene assignments is listed here.

## Genes
- IDE (135449356): insulysin [K01408; EC 3.4.24.56]
- 135457467: poliovirus receptor-related protein 1 [K06081]
- ITGA5 (135459063): integrin alpha 5 [K06484]
- ITGB3 (135458623): integrin beta 3 [K06493]
- IGF2R (135445536): insulin-like growth factor 2 receptor [K06564]

This pathway is Virion - Herpesvirus - Zonotrichia leucophrys gambelii (white-crowned sparrow).
KEGG pathway zle03266
Class: Genetic Information Processing > Information processing in viruses
